Organism: Eragrostis curvula
Source: MapMan bin assignment (PLAZA 5.0)

Genes assigned to this bin (2):
- EJB05_05956
- EJB05_53661

MapMan bin: Redox homeostasis > controlled reactive oxygen generation > xanthine dehydrogenase
Identifier: 10.1.2
Parent bin: Redox homeostasis > controlled reactive oxygen generation
